Tetrahydrofolylpolyglutamate biosynthesis in Casuarius casuarius

Class: Cofactor biosynthesis. Proteins placed by automatic annotation (unreviewed entries).

Member: tetrahydrofolate synthase (EC 6.3.2.17). Genes: Fpgs (CASCAS_R06125, A0A7K8MZD5)
  (6S)-5,6,7,8-tetrahydrofolyl-(gamma-L-Glu)(n) + L-glutamate + ATP = (6S)-5,6,7,8-tetrahydrofolyl-(gamma-L-Glu)(n+1) + ADP + phosphate + H(+) [RHEA:10580]
